Organism: Petunia axillaris
Source: MapMan bin assignment (PLAZA 5.0)

Genes assigned to this bin (1):
- Peaxi162Scf00005g00134

MapMan bin: Coenzyme metabolism > tetrapyrrol biosynthesis > protoporphyrin IX formation > coproporphyrinogen III oxidase activities > oxygen-dependent coproporphyrinogen III oxidase (HemF)
Identifier: 7.12.4.2.1
Parent bin: Coenzyme metabolism > tetrapyrrol biosynthesis > protoporphyrin IX formation > coproporphyrinogen III oxidase activities
